Phospholipid metabolism in Nocardioides antri

Class: Lipid metabolism. Proteins placed by automatic annotation (unreviewed entries).

Other members. Genes: pgsA (F0U47_13950, A0A5B1M1Y7), F0U47_04280 (A0A5B1M9Z4)
